Galactose metabolism in Kluyveromyces lactis
Subsystem of ecModel_batch (Yeast-Species-GEMs, ec_Kluyveromyces_lactis_GEM), a genome-scale metabolic model of Kluyveromyces lactis. It holds 19 reactions and 17 genes.

1. alpha-glucosidase, EC 3.2.1.10, 3.2.1.20
   H2O + maltose -> 2 D-glucose  (cytoplasm)
   Genes: Q6CSK8_KLULA or MAL32 [YBR299W] or IMA1 [YGR287C] or MAL12 [YGR292W] or IMA3 [YIL172C] or IMA5 [YJL216C] or IMA4 [YJL221C]

2. hexokinase (D-glucose:ATP) (No1)
   ATP + D-glucose + 0.00016633 prot_P33284 -> ADP + D-glucose 6-phosphate + H+  (cytoplasm)

3. phosphoglucomutase, EC 5.4.2.2
   D-glucose 6-phosphate -> D-glucose 1-phosphate  (cytoplasm)
   Genes: PGM2 [YMR105C] or KLLA0_B12694g [Q6CVE3_KLULA]

4. phosphoglucomutase (reversible), EC 5.4.2.2
   D-glucose 1-phosphate -> D-glucose 6-phosphate  (cytoplasm)
   Genes: PGM2 [YMR105C] or KLLA0_B12694g [Q6CVE3_KLULA]

5. UTP-glucose-1-phosphate uridylyltransferase (No1)
   D-glucose 1-phosphate + H+ + UTP + 2.9728e-06 prot_Q6CIL7 -> diphosphate + UDP-D-glucose  (cytoplasm)
   Genes: KLLA0_F25652g [Q6CIL7_KLULA]

6. UDPglucose 4-epimerase (No1)
   UDP-D-glucose + 1.0684e-07 prot_P09609 -> UDP-D-galactose  (cytoplasm)
   Genes: GAL10 [GAL10_KLULA]

7. UDPglucose 4-epimerase (reversible) (No1)
   UDP-D-galactose + 1.0684e-07 prot_P09609 -> UDP-D-glucose  (cytoplasm)
   Genes: GAL10 [GAL10_KLULA]

8. UDPglucose--hexose-1-phosphate uridylyltransferase (No1)
   alpha-D-galactose 1-phosphate + UDP-D-glucose + 2.8144e-07 prot_P09580 -> D-glucose 1-phosphate + UDP-D-galactose  (cytoplasm)
   Genes: GAL7 [GAL7_KLULA]

9. UDPglucose--hexose-1-phosphate uridylyltransferase (reversible) (No1)
   D-glucose 1-phosphate + UDP-D-galactose + 2.8144e-07 prot_P09580 -> alpha-D-galactose 1-phosphate + UDP-D-glucose  (cytoplasm)
   Genes: GAL7 [GAL7_KLULA]

10. galactose-1-phosphate uridylyltransferase (No1)
   alpha-D-galactose 1-phosphate + H+ + UTP + 2.8144e-07 prot_P09580 -> diphosphate + UDP-D-galactose  (cytoplasm)
   Genes: GAL7 [GAL7_KLULA]

11. UTP-glucose-1-phosphate uridylyltransferase (reversible) (No1)
   diphosphate + UDP-D-glucose + 4.3745e-05 prot_Q6CIL7 -> D-glucose 1-phosphate + H+ + UTP  (cytoplasm)
   Genes: KLLA0_F25652g [Q6CIL7_KLULA]

12. galactokinase (No1)
   ATP + D-galactose + 4.9781e-06 prot_P09608 -> ADP + alpha-D-galactose 1-phosphate + H+  (cytoplasm)
   Genes: GAL1 [GAL1_KLULA]

13. hexokinase (D-fructose:ATP) (No1)
   ATP + D-fructose + 4.4587e-06 prot_P33284 -> ADP + D-fructose 6-phosphate + H+  (cytoplasm)
   Genes: HXK2 [HXK_KLULA]

14. phosphofructokinase (No1)
   ATP + D-fructose 6-phosphate + 7.7809e-07 prot_Q03216 -> ADP + D-fructose 1,6-bisphosphate + H+  (cytoplasm)
   Genes: PFK1 [PFKA2_KLULA]

15. hexokinase (D-mannose:ATP) (No1)
   ATP + D-mannose + 4.4587e-06 prot_P33284 -> ADP + D-mannose 6-phosphate + H+  (cytoplasm)
   Genes: HXK2 [HXK_KLULA]

16. phosphofructokinase (s7p) (No1)
   ATP + sedoheptulose 7-phosphate + 7.7809e-07 prot_Q03216 -> ADP + H+ + sedoheptulose 1,7-bisphosphate  (cytoplasm)
   Genes: PFK1 [PFKA2_KLULA]

17. sucrose hydrolyzing enxyme (No1)
   H2O [extracellular] + sucrose [extracellular] + 8.0985e-08 prot_Q9Y746 [cytoplasm] -> D-fructose [extracellular] + D-glucose [extracellular]
   Genes: SUC2 [INV_KLULA]

18. phosphopentomutase, EC 5.4.2.2, 5.4.2.7
   alpha-D-ribose 1-phosphate(2-) -> ribose-5-phosphate  (cytoplasm)
   Genes: KLLA0_B12694g [Q6CVE3_KLULA] or PGM2 [YMR105C] or PRM15 [Q6CSF0_KLULA]

19. phosphopentomutase (reversible), EC 5.4.2.2, 5.4.2.7
   ribose-5-phosphate -> alpha-D-ribose 1-phosphate(2-)  (cytoplasm)
   Genes: KLLA0_B12694g [Q6CVE3_KLULA] or PGM2 [YMR105C] or PRM15 [Q6CSF0_KLULA]

Genes: Q6CSK8_KLULA, MAL32, IMA1, MAL12, IMA3, IMA5, IMA4, PGM2, KLLA0_B12694g, PRM15, GAL1, GAL7, HXK2, PFK1, SUC2, GAL10, KLLA0_F25652g